TRNA-queuosine biosynthesis in Alkalibaculum bacchi

Class: tRNA modification. Proteins placed by automatic annotation (unreviewed entries).

Member: tRNA-guanosine(34) preQ1 transglycosylase (EC 2.4.2.29). Genes: tgt (DES36_103113, A0A366ICR0)
  7-aminomethyl-7-carbaguanine + guanosine(34) in tRNA = 7-aminomethyl-7-carbaguanosine(34) in tRNA + guanine [RHEA:24104]
Member: S-adenosylmethionine:tRNA ribosyltransferase-isomerase (EC 2.4.99.17). Genes: queA (DES36_103114, A0A366IF58)
  7-aminomethyl-7-carbaguanosine(34) in tRNA + S-adenosyl-L-methionine = epoxyqueuosine(34) in tRNA + adenine + L-methionine + 2 H(+) [RHEA:32155]
